A KEGG organism pathway
Organism: Kwoniella mangroviensis (Eukaryotes > Fungi > Basidiomycetes > Tremellomycetes)
Genes are placed on KEGG's reference pathway by orthology. The organism may not use every step.

Interactions and regulation (reference wiring, genes placed by orthology):
  I203_104099 group (I203_104099, I203_103686, I203_107076, I203_100175, I203_103259, I203_103531, I203_104649) activates I203_105525.

Genes:
  I203_107950 (30164657): glycogen synthase kinase 3 beta [K03083; EC 2.7.11.26]
  I203_103014 (30163804): mitogen-activated protein kinase 1/3 [K04371; EC 2.7.11.24]
  I203_103054 (30167387): mitogen-activated protein kinase 1/3 [K04371; EC 2.7.11.24]
  I203_100439 (30165506): Ras-related C3 botulinum toxin substrate 1 [K04392]
  I203_106504 (30166813): Ras-related C3 botulinum toxin substrate 1 [K04392]
  I203_106231 (30164518): cell division control protein 42 [K04393]
  I203_101395 (30165262): p38 MAP kinase [K04441; EC 2.7.11.24]
  I203_104762 (30160107): Ras homolog gene family, member A [K04513]
  I203_105525 (30161148): actin beta/gamma 1 [K05692]
  I203_104099 (30166218): actin related protein 2/3 complex, subunit 5 [K05754]
  I203_103686 (30164033): actin related protein 2/3 complex, subunit 4 [K05755]
  I203_107076 (30161637): actin related protein 2/3 complex, subunit 3 [K05756]
  I203_100175 (30167894): actin related protein 2/3 complex, subunit 1A/1B [K05757]
  I203_104649 (30160218): actin related protein 2/3 complex, subunit 2 [K05758]
  I203_108090 (30164798): serine/threonine-protein phosphatase PP1 catalytic subunit [K06269; EC 3.1.3.16]
  I203_108105 (30164812): serine/threonine-protein phosphatase PP1 catalytic subunit [K06269; EC 3.1.3.16]
  I203_105895 (30161518): 14-3-3 protein epsilon [K06630]
  I203_100897 (30162350): MOB kinase activator 1 [K06685]
  I203_100035 (30167815): MOB kinase activator 1 [K06685]
  I203_107089 (30161650): GTPase KRas [K07827]
  I203_104090 (30166209): GTPase KRas [K07827]
  I203_103849 (30163870): myosin I [K10356]
  I203_103531 (30164182): actin-related protein 2 [K17260]
  I203_103259 (30165781): actin-related protein 3 [K18584]

This pathway is Cadherin signaling - Kwoniella mangroviensis.
KEGG pathway kmg04519
